Pathway: Purine metabolism - Hymenobacter latericius
KEGG pathway hyq00230
Organism: Hymenobacter latericius (Prokaryotes > Bacteria > Bacteroidota > Hymenobacter)
Genes are placed on KEGG's reference pathway by orthology. The organism may not use every step.
Only part of this genome's gene assignments is listed here.
Class: Metabolism > Nucleotide metabolism

Reactions
5-Phospho-alpha-D-ribose 1-diphosphate + L-Glutamine => 5-Phosphoribosylamine. 5-Phosphoribosylamine + Diphosphate + L-Glutamate <=> L-Glutamine + 5-Phospho-alpha-D-ribose 1-diphosphate + H2O (R01072, EC 2.4.2.14). Catalysed by amidophosphoribosyltransferase: purF (OIS50_12730).
1-(5-Phospho-D-ribosyl)-5-amino-4-imidazolecarboxylate <=> 1-(5'-Phosphoribosyl)-5-amino-4-(N-succinocarboxamide)-imidazole. ATP + 1-(5-Phospho-D-ribosyl)-5-amino-4-imidazolecarboxylate + L-Aspartate <=> ADP + Orthophosphate + 1-(5'-Phosphoribosyl)-5-amino-4-(N-succinocarboxamide)-imidazole (R04591, EC 6.3.2.6). Catalysed by phosphoribosylaminoimidazole-succinocarboxamide synthase: OIS50_12745.
1-(5'-Phosphoribosyl)-5-amino-4-(N-succinocarboxamide)-imidazole <=> 1-(5'-Phosphoribosyl)-5-amino-4-imidazolecarboxamide. 1-(5'-Phosphoribosyl)-5-amino-4-(N-succinocarboxamide)-imidazole <=> Fumarate + 1-(5'-Phosphoribosyl)-5-amino-4-imidazolecarboxamide (R04559, EC 4.3.2.2). Catalysed by adenylosuccinate lyase: purB (OIS50_01270).
1-(5'-Phosphoribosyl)-5-amino-4-imidazolecarboxamide => 1-(5'-Phosphoribosyl)-5-formamido-4-imidazolecarboxamide. 10-Formyltetrahydrofolate + 1-(5'-Phosphoribosyl)-5-amino-4-imidazolecarboxamide <=> Tetrahydrofolate + 1-(5'-Phosphoribosyl)-5-formamido-4-imidazolecarboxamide (R04560, EC 2.1.2.3). Catalysed by phosphoribosylaminoimidazolecarboxamide formyltransferase / IMP cyclohydrolase: purH (OIS50_11665).
1-(5'-Phosphoribosyl)-5-formamido-4-imidazolecarboxamide <=> IMP. IMP + H2O <=> 1-(5'-Phosphoribosyl)-5-formamido-4-imidazolecarboxamide (R01127, EC 3.5.4.10). Catalysed by phosphoribosylaminoimidazolecarboxamide formyltransferase / IMP cyclohydrolase: purH.
IMP => Inosine. IMP + H2O <=> Inosine + Orthophosphate (R01126, EC 3.1.3.5). Catalysed by 5'/3'-nucleotidase: surE (OIS50_06110).
AMP => Adenosine. AMP + H2O <=> Adenosine + Orthophosphate (R00183, EC 3.1.3.5). Catalysed by 5'/3'-nucleotidase: surE.
5-Hydroxyisourate => 5-Hydroxy-2-oxo-4-ureido-2,5-dihydro-1H-imidazole-5-carboxylate. 5-Hydroxyisourate + H2O <=> 5-Hydroxy-2-oxo-4-ureido-2,5-dihydro-1H-imidazole-5-carboxylate (R06601, EC 3.5.2.17). Catalysed by 5-hydroxyisourate hydrolase: uraH (OIS50_13005).
N6-(1,2-Dicarboxyethyl)-AMP => AMP. N6-(1,2-Dicarboxyethyl)-AMP <=> Fumarate + AMP (R01083, EC 4.3.2.2). Catalysed by adenylosuccinate lyase: purB.
Xanthosine 5'-phosphate => GMP. ATP + Xanthosine 5'-phosphate + Ammonia <=> AMP + Diphosphate + GMP (R01230, EC 6.3.5.2). Catalysed by GMP synthase (glutamine-hydrolysing): guaA (OIS50_07340).
Xanthosine 5'-phosphate => GMP. ATP + Xanthosine 5'-phosphate + L-Glutamine + H2O <=> AMP + Diphosphate + GMP + L-Glutamate (R01231, EC 6.3.5.2). Catalysed by GMP synthase (glutamine-hydrolysing): guaA.
GMP => Guanosine. GMP + H2O <=> Guanosine + Orthophosphate (R01227, EC 3.1.3.5). Catalysed by 5'/3'-nucleotidase: surE.
D-Ribose 5-phosphate => 5-Phospho-alpha-D-ribose 1-diphosphate. ATP + D-Ribose 5-phosphate <=> AMP + 5-Phospho-alpha-D-ribose 1-diphosphate (R01049, EC 2.7.6.1). Catalysed by ribose-phosphate pyrophosphokinase: OIS50_10605.
Adenine => Hypoxanthine. Adenine + H2O <=> Hypoxanthine + Ammonia (R01244, EC 3.5.4.2). Catalysed by adenine deaminase: ade (OIS50_10990).
Hypoxanthine => IMP. IMP + Diphosphate <=> Hypoxanthine + 5-Phospho-alpha-D-ribose 1-diphosphate (R01132, EC 2.4.2.8). Catalysed by hypoxanthine phosphoribosyltransferase: hpt (OIS50_10140).
Deoxyadenosine => dAMP. ATP + Deoxyadenosine <=> ADP + dAMP (R02089, EC 2.7.1.76). Catalysed by deoxyadenosine/deoxycytidine kinase: OIS50_09525.
dAMP <=> Deoxyadenosine. dAMP + H2O <=> Deoxyadenosine + Orthophosphate (R02088, EC 3.1.3.5). Catalysed by 5'/3'-nucleotidase: surE.
Xanthine => Xanthosine 5'-phosphate. Xanthosine 5'-phosphate + Diphosphate <=> Xanthine + 5-Phospho-alpha-D-ribose 1-diphosphate (R02142, EC 2.4.2.8). Catalysed by hypoxanthine phosphoribosyltransferase: hpt.
Xanthosine 5'-phosphate => Xanthosine. Xanthosine 5'-phosphate + H2O <=> Xanthosine + Orthophosphate (R02719, EC 3.1.3.5). Catalysed by 5'/3'-nucleotidase: surE.
Guanine => GMP. GMP + Diphosphate <=> Guanine + 5-Phospho-alpha-D-ribose 1-diphosphate (R01229, EC 2.4.2.8). Catalysed by hypoxanthine phosphoribosyltransferase: hpt.
dGMP <=> Deoxyguanosine. dGMP + H2O <=> Deoxyguanosine + Orthophosphate (R01968, EC 3.1.3.5). Catalysed by 5'/3'-nucleotidase: surE.
N6-Succino-2-amino-2'-deoxyadenylate => dZMP. N6-Succino-2-amino-2'-deoxyadenylate <=> dZMP + Fumarate (R12851, EC 4.3.2.2). Catalysed by adenylosuccinate lyase: purB.
alpha-D-Ribose 1-phosphate <=> D-Ribose 5-phosphate (R01057, EC 5.4.2.2). Catalysed by phosphoglucomutase: OIS50_02100.
3'-AMP => Adenosine. 3'-AMP + H2O <=> Adenosine + Orthophosphate (R01562, EC 3.1.3.6). Catalysed by 5'/3'-nucleotidase: surE.
Guanosine 3'-phosphate => Guanosine. Guanosine 3'-phosphate + H2O <=> Guanosine + Orthophosphate (R02148, EC 3.1.3.6). Catalysed by 5'/3'-nucleotidase: surE.
Sulfate => Adenylyl sulfate. ATP + Sulfate <=> Diphosphate + Adenylyl sulfate (R00529, EC 2.7.7.4). Catalysed by sulfate adenylyltransferase subunit 2: cysD (OIS50_16970).

Modules complete in this genome
De novo purine biosynthesis, PRPP + glutamine => IMP (M00048)
Adenine ribonucleotide biosynthesis, IMP => ADP,ATP (M00049)
PRPP biosynthesis, ribose-5P => PRPP (M00005)
